Lipoprotein biosynthesis (signal peptide cleavage) in Micromonospora deserti

Class: Protein modification. Proteins placed by automatic annotation (unreviewed entries).

Other members. Genes: lspA (C1I99_07930, A0A2W2D741)
